Organism: Thermococcus camini. Proteins placed by automatic annotation (unreviewed entries).

Sub-pathway: spermidine from putrescine
Step 1 of 1: spermidine synthase (EC 2.5.1.16). Genes: speE (TIRI35C_1739, A0A7G2DBE3)
  S-adenosyl 3-(methylsulfanyl)propylamine + putrescine = S-methyl-5'-thioadenosine + spermidine + H(+) [RHEA:12721]

Pathway: spermidine biosynthesis (amine and polyamine biosynthesis) in Thermococcus camini.
